Organism: Novipirellula aureliae. Proteins placed by automatic annotation (unreviewed entries).

Sub-pathway: (S)-tetrahydrodipicolinate from L-aspartate
Step 1 of 4: aspartate kinase (EC 2.7.2.4). Genes: lysC (Q31b_43330, A0A5C6DN07)
  L-aspartate + ATP = 4-phospho-L-aspartate + ADP [RHEA:23776]
Step 2 of 4: aspartate-semialdehyde dehydrogenase (EC 1.2.1.11). Genes: asd2 (Q31b_10770, A0A5C6EDU4)
  L-aspartate 4-semialdehyde + phosphate + NADP(+) = 4-phospho-L-aspartate + NADPH + H(+) [RHEA:24284]
Step 3 of 4: 4-hydroxy-tetrahydrodipicolinate synthase (EC 4.3.3.7). Genes: dapA_1 (Q31b_38480, A0A5C6DPM4)
  L-aspartate 4-semialdehyde + pyruvate = (2S,4S)-4-hydroxy-2,3,4,5-tetrahydrodipicolinate + H2O + H(+) [RHEA:34171]
Step 4 of 4: 4-hydroxy-tetrahydrodipicolinate reductase (EC 1.17.1.8). Genes: dapB (Q31b_15060, A0A5C6E4V8)
  (S)-2,3,4,5-tetrahydrodipicolinate + NADP(+) + H2O = (2S,4S)-4-hydroxy-2,3,4,5-tetrahydrodipicolinate + NADPH + H(+) [RHEA:35331]
  (S)-2,3,4,5-tetrahydrodipicolinate + NAD(+) + H2O = (2S,4S)-4-hydroxy-2,3,4,5-tetrahydrodipicolinate + NADH + H(+) [RHEA:35323]

Sub-pathway: DL-2,6-diaminopimelate from LL-2,6-diaminopimelate
Step 1 of 1: diaminopimelate epimerase (EC 5.1.1.7). Genes: dapF (Q31b_38670, A0A5C6DVG3)
  (2S,6S)-2,6-diaminopimelate = meso-2,6-diaminopimelate [RHEA:15393]

Sub-pathway: L-lysine from DL-2,6-diaminopimelate
Step 1 of 1: diaminopimelate decarboxylase (EC 4.1.1.20). Genes: lysA (Q31b_41140, A0A5C6DP08)
  meso-2,6-diaminopimelate + H(+) = L-lysine + CO2 [RHEA:15101]

Pathway: L-lysine biosynthesis via DAP pathway (amino-acid biosynthesis) in Novipirellula aureliae.
